Organism: Zosterops borbonicus. Proteins placed by automatic annotation (unreviewed entries).

Sub-pathway: hypotaurine from L-cysteine
Step 1 of 2: cysteine dioxygenase (EC 1.13.11.20). Genes: HGM15179_016288 (A0A8K1LED4)
  L-cysteine + O2 = 3-sulfino-L-alanine + H(+) [RHEA:20441]

Pathway: taurine biosynthesis (organosulfur biosynthesis) in Zosterops borbonicus.
